Organism: Avicennia marina
Source: MapMan bin assignment (PLAZA 5.0)

Genes assigned to this bin (1):
- MSTRG.5865

MapMan bin: RNA biosynthesis > RNA polymerase II-dependent transcription > transcription co-activation > TFIId complex > component TAF2
Identifier: 15.3.4.2.3
Parent bin: RNA biosynthesis > RNA polymerase II-dependent transcription > transcription co-activation > TFIId complex
